PSG6: predicted functional interactions
Reactome functional interaction network. Organism: Homo sapiens.

PSG6 has a predicted functional interaction (classifier score) with PSG1 (0.94), PSG11 (0.89).